# Exopolysaccharide biosynthesis - Fervidobacterium ngatamarikiense
KEGG pathway fng00543
Organism: Fervidobacterium ngatamarikiense (Prokaryotes > Bacteria > Thermotogota > Fervidobacterium)
Genes are placed on KEGG's reference pathway by orthology. The organism may not use every step.
Only part of this genome's gene assignments is listed here.
Class: Metabolism > Glycan biosynthesis and metabolism

Genes
JM64_03990: serine acetyltransferase [K00640; EC 2.3.1.30]
